Gluconeogenesis in Brevibacillus borstelensis AK1

Class: Carbohydrate biosynthesis. Proteins placed by automatic annotation (unreviewed entries).

Member: glucose-6-phosphate isomerase (EC 5.3.1.9). Genes: pgi (I532_21240, M8D328)
  alpha-D-glucose 6-phosphate = beta-D-fructose 6-phosphate [RHEA:11816]
Member: triose-phosphate isomerase (EC 5.3.1.1). Genes: tpiA (I532_23954, M8DA26)
  D-glyceraldehyde 3-phosphate = dihydroxyacetone phosphate [RHEA:18585]
Member: phosphoenolpyruvate carboxykinase (ATP) (EC 4.1.1.49). Genes: pckA (I532_23779, M8DTE3)
  oxaloacetate + ATP = phosphoenolpyruvate + ADP + CO2 [RHEA:18617]
Member: L-serine ammonia-lyase (EC 4.3.1.17). Genes: I532_02175 (M8EFX6)
  L-serine = pyruvate + NH4(+) [RHEA:19169]
